1-deoxy-D-xylulose 5-phosphate biosynthesis in Fibrisoma montanum

Class: Metabolic intermediate biosynthesis. Proteins placed by automatic annotation (unreviewed entries).

Sub-pathway: 1-deoxy-D-xylulose 5-phosphate from D-glyceraldehyde 3-phosphate and pyruvate
Step 1 of 1: 1-deoxy-D-xylulose-5-phosphate synthase (EC 2.2.1.7). Genes: dxs (DYU11_14675, A0A418M815)
  D-glyceraldehyde 3-phosphate + pyruvate + H(+) = 1-deoxy-D-xylulose 5-phosphate + CO2 [RHEA:12605]
